D-alanine biosynthesis in Victivallis vadensis

Class: Amino-acid biosynthesis. Proteins placed by automatic annotation (unreviewed entries).

Sub-pathway: D-alanine from L-alanine
Step 1 of 1: alanine racemase (EC 5.1.1.1). Genes: C8D82_11158 (A0A2U1B1X0)
  L-alanine = D-alanine [RHEA:20249]
